A KEGG organism pathway
Organism: Thermoanaerobacterium sp. RBIITD (Prokaryotes > Bacteria > Clostridia > Thermoanaerobacterium)
Projected from a reference pathway through KEGG orthologs, so not all of it need apply to this organism.
Only part of this genome's gene assignments is listed here.

[Reactions]
- D-Glucose 1-phosphate <=> D-Glucose 6-phosphate (R08639, EC 5.4.2.2). Catalysed by phosphomannomutase / phosphoglucomutase: SAMN05660242_2826.
- D-Glucose => D-Glucose 6-phosphate. ATP + D-Glucose <=> ADP + D-Glucose 6-phosphate (R00299, EC 2.7.1.2). Catalysed by glucokinase: SAMN05660242_1459.
- Cellobiose => D-Glucose. Cellobiose + H2O <=> 2 D-Glucose (R00306, EC 3.2.1.21). Catalysed by beta-glucosidase: SAMN05660242_1048.
- Cellobiose => 6-Phospho-beta-D-glucosyl-(1,4)-D-glucose. Protein N(pi)-phospho-L-histidine + Cellobiose <=> Protein histidine + 6-Phospho-beta-D-glucosyl-(1,4)-D-glucose (R11172, EC 2.7.1.205). Catalysed by cellobiose PTS system EIIB component: SAMN05660242_0856, SAMN05660242_2387.
- 6-Phospho-beta-D-glucosyl-(1,4)-D-glucose => D-Glucose 6-phosphate + D-Glucose. 6-Phospho-beta-D-glucosyl-(1,4)-D-glucose + H2O <=> D-Glucose + D-Glucose 6-phosphate (R00839, EC 3.2.1.86). Catalysed by 6-phospho-beta-glucosidase: SAMN05660242_0853.
- Cellodextrin => Cellobiose + D-Glucose. Cellodextrin + (n-2) H2O <=> (n-2) D-Glucose + Cellobiose (R02887, EC 3.2.1.21). Catalysed by beta-glucosidase: SAMN05660242_1048.
- Sucrose => D-Glucose + D-Fructose. Sucrose + H2O <=> D-Fructose + D-Glucose (R00801, EC 3.2.1.26). Catalysed by beta-fructofuranosidase: SAMN05660242_2083.
- Sucrose 6-phosphate => D-Fructose + D-Glucose 6-phosphate. Sucrose 6-phosphate + H2O <=> D-Fructose + D-Glucose 6-phosphate (R03921, EC 3.2.1.26). Catalysed by beta-fructofuranosidase: SAMN05660242_2083.
- beta-D-Glucoside => D-Glucose. beta-D-Glucoside + H2O <=> D-Glucose + ROH (R03527, EC 3.2.1.21). Catalysed by beta-glucosidase: SAMN05660242_1048.

This pathway is Starch and sucrose metabolism - Thermoanaerobacterium sp. RBIITD.
KEGG pathway thed00500
Class: Metabolism > Carbohydrate metabolism
